# Gastric acid secretion - Mesocricetus auratus (golden hamster)
KEGG pathway maua04971
Organism: Mesocricetus auratus (golden hamster) (Eukaryotes > Animals > Mammals > Rodents)
Derived from the reference map by orthology, which does not show that the pathway is active here.
Class: Organismal Systems > Digestive system

Interactions and regulation (reference wiring, genes placed by orthology)
  Acetylcholine activates Chrm3.
  Chrm3 activates Gnaq.
  Gnaq activates Plcb1 group (Plcb1, Plcb3, Plcb4, Plcb2).
  Plcb1 group activates D-myo-Inositol 1,4,5-trisphosphate.
  D-myo-Inositol 1,4,5-trisphosphate activates Itpr1/Itpr2/Itpr3.
  Diacylglycerol activates Plcb1 group and Prkca/Prkcb/Prkcg.
  Prkca/Prkcb/Prkcg activates Ezr by phosphorylation.
  Ezr binds Actg1/Actb.
  Gast activates Cckbr.
  Cckbr activates Gnaq.
  Calcium cation activates Calm3 group (Calm3, Calm1, Calm2, Calml4, Calml6, 101825969 [CALM], 101833206 [CALM], 101840179 [CALM], 101840457 [CALM], 121136988 [CALM]).
  Calm3 group activates Camk2g group (Camk2g, Camk2d, Camk2b, Camk2a) and Mylk group (Mylk, Mylk2, Mylk4, Mylk3).
  Sst activates Sstr2.
  Sstr2 activates Gnai1/Gnai3/Gnai2.
  Gnai1/Gnai3/Gnai2 inhibits Adcy1 group (Adcy1, Adcy2, Adcy3, Adcy4, Adcy5, Adcy6, Adcy7, Adcy8, Adcy9).
  Adcy1 group activates 3',5'-Cyclic AMP.
  3',5'-Cyclic AMP activates Prkaca/Prkacb.
  3',5'-Cyclic AMP indirectly activates Kcne2/Kcnq1 and Kcnj1 group (Kcnj1, Kcnj2, Kcnj10, Kcnj16).
  Prkaca/Prkacb activates Ezr by phosphorylation.
  Histamine activates Hrh2.
  Hrh2 activates Gnas/101834284 [GNAS].
  Gnas/101834284 [GNAS] activates Adcy1 group.

Genes
  Mylk (101827753): myosin light chain kinase, smooth muscle isoform X2 [K00907; EC 2.7.11.18]
  Mylk2 (101835727): myosin light chain kinase 2, skeletal/cardiac muscle [K00907; EC 2.7.11.18]
  Mylk4 (101836507): myosin light chain kinase family member 4 isoform X1 [K00907; EC 2.7.11.18]
  Mylk3 (101843459): myosin light chain kinase 3 isoform X2 [K00907; EC 2.7.11.18]
  Atp1a1 (101828029): sodium/potassium-transporting ATPase subunit alpha-1 [K01539; EC 7.2.2.13]
  Atp1a3 (101828152): LOW QUALITY PROTEIN: sodium/potassium-transporting ATPase subunit alpha-3 [K01539; EC 7.2.2.13]
  Atp1a2 (101844313): LOW QUALITY PROTEIN: sodium/potassium-transporting ATPase subunit alpha-2 [K01539; EC 7.2.2.13]
  101844581: sodium/potassium-transporting ATPase subunit alpha-4 isoform X1 [K01539; EC 7.2.2.13]
  Atp1b1 (101828802): sodium/potassium-transporting ATPase subunit beta-1 [K01540]
  Atp1b2 (101833660): sodium/potassium-transporting ATPase subunit beta-2 [K01540]
  Atp1b3 (101836917): sodium/potassium-transporting ATPase subunit beta-3 isoform X1 [K01540]
  Atp1b4 (101844422): protein ATP1B4 [K01540]
  Atp4a (101834043): potassium-transporting ATPase alpha chain 1 [K01542; EC 7.2.2.19]
  Atp4b (101840044): potassium-transporting ATPase subunit beta [K01543; EC 7.2.2.19]
  Calm3 (101823161): calmodulin-3 [K02183]
  101825969: calmodulin-1-like [K02183]
  Calm1 (101828975): calmodulin-1 [K02183]
  Calm2 (101832379): calmodulin-2 [K02183]
  101833206: calmodulin-A-like [K02183]
  Calml4 (101834468): calmodulin-like protein 4 [K02183]
  101840179: calmodulin-like protein 3 [K02183]
  101840457: calmodulin-4 [K02183]
  Calml6 (121135759): calmodulin-like protein 6 [K02183]
  121136988: calmodulin-alpha-like [K02183]
  Prkca (101837515): protein kinase C alpha type isoform X1 [K02677; EC 2.7.11.13]
  Chrm3 (101827236): muscarinic acetylcholine receptor M3 [K04131]
  Hrh2 (101844473): histamine H2 receptor isoform X1 [K04150]
  Cckbr (101827214): gastrin/cholecystokinin type B receptor isoform X1 [K04195]
  Sstr2 (101831657): somatostatin receptor type 2 isoform X2 [K04218]
  Prkaca (101840885): cAMP-dependent protein kinase catalytic subunit alpha isoform X1 [K04345; EC 2.7.11.11]
  Prkacb (101841299): cAMP-dependent protein kinase catalytic subunit beta isoform X1 [K04345; EC 2.7.11.11]
  Camk2g (101830635): calcium/calmodulin-dependent protein kinase type II subunit gamma isoform X5 [K04515; EC 2.7.11.17]
  Camk2d (101833285): calcium/calmodulin-dependent protein kinase type II subunit delta isoform X1 [K04515; EC 2.7.11.17]
  Camk2b (101833722): calcium/calmodulin-dependent protein kinase type II subunit beta isoform X13 [K04515; EC 2.7.11.17]
  Camk2a (101841273): calcium/calmodulin-dependent protein kinase type II subunit alpha isoform X1 [K04515; EC 2.7.11.17]
  Gnai1 (101828746): guanine nucleotide-binding protein G(i) subunit alpha-1 [K04630]
  Gnai3 (101831676): guanine nucleotide-binding protein G(i) subunit alpha-3 [K04630]
  Gnai2 (101832028): guanine nucleotide-binding protein G(i) subunit alpha-2 [K04630]
  101834284: neuroendocrine secretory protein 55 [K04632]
  Gnas (101834728): guanine nucleotide-binding protein G(s) subunit alpha [K04632]
  Gnaq (101825355): guanine nucleotide-binding protein G(q) subunit alpha [K04634]
  Kcne2 (101826529): potassium voltage-gated channel Isk-related subfamily E member 2 [K04896]
  Kcnk2 (101834841): potassium channel subfamily K member 2 isoform X1 [K04913]
  Kcnk10 (101832524): potassium channel subfamily K member 10 [K04920]
  Kcnq1 (101844599): potassium voltage-gated channel subfamily KQT member 1 isoform X3 [K04926]
  Itpr1 (101836776): inositol 1,4,5-trisphosphate receptor type 1 isoform X2 [K04958]
  Itpr2 (101835945): inositol 1,4,5-trisphosphate receptor type 2 isoform X1 [K04959]
  Itpr3 (101838704): inositol 1,4,5-trisphosphate receptor type 3 isoform X1 [K04960]
  Kcnj1 (101830912): potassium inwardly-rectifying channel subfamily J member 1 [K04995]
  Kcnj2 (101832708): potassium inwardly-rectifying channel subfamily J member 2 [K04996]
  Kcnj10 (101829361): potassium inwardly-rectifying channel subfamily J member 10 [K05003]
  Kcnj16 (101832969): potassium inwardly-rectifying channel subfamily J member 16 [K05009]
  Cftr (101831516): cystic fibrosis transmembrane conductance regulator [K05031; EC 5.6.1.6]
  Sst (101822745): somatostatin [K05237]
  Actg1 (101839375): actin, cytoplasmic 2 [K05692]
  Actb (101844587): actin, cytoplasmic 1 [K05692]
  Slc9a1 (101829817): sodium/hydrogen exchanger 1 [K05742]
  Plcb1 (101830949): 1-phosphatidylinositol 4,5-bisphosphate phosphodiesterase beta-1 isoform X1 [K05858; EC 3.1.4.11]
  Plcb3 (101834401): 1-phosphatidylinositol 4,5-bisphosphate phosphodiesterase beta-3 isoform X1 [K05858; EC 3.1.4.11]
  Plcb4 (101834708): 1-phosphatidylinositol 4,5-bisphosphate phosphodiesterase beta-4 isoform X1 [K05858; EC 3.1.4.11]
  Plcb2 (101842030): 1-phosphatidylinositol 4,5-bisphosphate phosphodiesterase beta-2 isoform X1 [K05858; EC 3.1.4.11]
  Ezr (101837567): ezrin [K08007]
  Adcy1 (101822607): adenylate cyclase type 1 [K08041; EC 4.6.1.1]
  Adcy2 (101836580): adenylate cyclase type 2 isoform X2 [K08042; EC 4.6.1.1]
  Adcy3 (101844476): LOW QUALITY PROTEIN: adenylate cyclase type 3 [K08043; EC 4.6.1.1]
  Adcy4 (101841504): adenylate cyclase type 4 [K08044; EC 4.6.1.1]
  Adcy5 (101827234): adenylate cyclase type 5 [K08045; EC 4.6.1.1]
  Adcy6 (101835563): LOW QUALITY PROTEIN: adenylate cyclase type 6 [K08046; EC 4.6.1.1]
  Adcy7 (101839314): adenylate cyclase type 7 isoform X2 [K08047; EC 4.6.1.1]
  Adcy8 (101827170): adenylate cyclase type 8 isoform X1 [K08048; EC 4.6.1.1]
  Adcy9 (101842546): adenylate cyclase type 9 isoform X2 [K08049; EC 4.6.1.1]
  Gast (101828084): gastrin [K13768]
  Slc4a2 (101836419): anion exchange protein 2 isoform X1 [K13855]
  Slc9a4 (101826191): sodium/hydrogen exchanger 4 [K13961]
  Slc26a7 (101827730): anion exchange transporter isoform X1 [K13962]
  Ca2 (101822909): carbonic anhydrase 2 [K18245; EC 4.2.1.1]
  Prkcb (101824743): protein kinase C beta type isoform X1 [K19662; EC 2.7.11.13]
  Prkcg (101828136): LOW QUALITY PROTEIN: protein kinase C gamma type [K19663; EC 2.7.11.13]
